Pathway: DNA replication - Caenorhabditis elegans (nematode)
KEGG pathway cel03030
Organism: Caenorhabditis elegans (nematode) (Eukaryotes > Animals > other Ecdysozoa > Nematodes)
Projected from a reference pathway through KEGG orthologs, so not all of it need apply to this organism.
Class: 09120 Genetic Information Processing > 09124 Replication and repair

A complex network of interacting proteins and enzymes is required for DNA replication. Generally, DNA replication follows a multistep enzymatic pathway. At the DNA replication fork, a DNA helicase (DnaB or MCM complex) precedes the DNA synthetic machinery and unwinds the duplex parental DNA in cooperation with the SSB or RPA. On the leading strand, replication occurs continuously in a 5 to 3 direction, whereas on the lagging strand, DNA replication occurs discontinuously by synthesis and joining of short Okazaki fragments. In prokaryotes, the leading strand replication apparatus consists of a DNA polymerase (pol III core), a sliding clamp (beta), and a clamp loader (gamma delta complex). The DNA primase (DnaG) is needed to form RNA primers. Normally, during replication of the lagging-strand DNA template, an RNA primer is removed either by an RNase H or by the 5 to 3 exonuclease activity of DNA pol I, and the DNA ligase joins the Okazaki fragments. In eukaryotes, three DNA polymerases (alpha, delta, and epsilon) have been identified. DNA primase forms a permanent complex with DNA polymerase alpha. PCNA and RFC function as a clamp and a clamp loader. FEN 1 and RNase H1 remove the RNA from the Okazaki fragments and DNA ligase I joins the DNA.

Genes:
* rnh-1.3 (CELE_C04F12.9): RNase H type-1 domain-containing protein [K03469; EC 3.1.26.4]
* mcm-3 (CELE_C25D7.6): DNA replication licensing factor MCM3 [K02541; EC 5.6.2.3]
* lig-1 (CELE_C29A12.3): DNA ligase 1 [K10747; EC 6.5.1.1, 6.5.1.6, 6.5.1.7]
* rfc-3 (CELE_C39E9.13): Replication factor C subunit 3 [K10756]
* rfc-1 (CELE_C54G10.2): Replication factor C subunit 1 [K10754]
* pole-2 (CELE_F08B4.5): putative DNA polymerase epsilon subunit 2 [K02325; EC 2.7.7.7]
* F10C2.4 (CELE_F10C2.4): DNA polymerase delta catalytic subunit [K02327; EC 2.7.7.7]
* F12F6.7 (CELE_F12F6.7): putative DNA polymerase delta small subunit [K02328]
* rpa-1 (CELE_F18A1.5): putative replication factor A 73 kDa subunit [K07466]
* F21D5.6 (CELE_F21D5.6): Ribonuclease H2 subunit B wHTH domain-containing protein [K10744]
* rfc-4 (CELE_F31E3.3): Replication factor C subunit 4 [K10755]
* mcm-7 (CELE_F32D1.10): DNA replication licensing factor MCM7 [K02210; EC 5.6.2.3]
* pole-1 (CELE_F33H2.5): DNA polymerase epsilon catalytic subunit [K02324; EC 2.7.7.7]
* dna-2 (CELE_F43G6.1): DNA replication ATP-dependent helicase/nuclease [K10742; EC 5.6.2.3, 3.1.-.-]
* F44B9.8 (CELE_F44B9.8): putative replication factor C subunit 5 [K10756]
* pri-1 (CELE_F58A4.4): DNA primase small subunit [K02684; EC 2.7.7.102]
* rfc-2 (CELE_F58F6.4): AAA+ ATPase domain-containing protein [K10755]
* rpa-4 (CELE_F59A3.6): Replication protein A C-terminal domain-containing protein [K10739]
* rnh-1.0 (CELE_F59A6.6): Ribonuclease H1 N-terminal domain-containing protein [K03469; EC 3.1.26.4]
* rpa-2 (CELE_M04F3.1): Replication protein A C-terminal domain-containing protein [K10739]
* div-1 (CELE_R01H10.1): DNA polymerase alpha subunit B [K02321]
* R04F11.3 (CELE_R04F11.3): DNA polymerase delta subunit 3 [K03504]
* mcm-5 (CELE_R10E4.4): DNA replication licensing factor mcm-5 [K02209; EC 5.6.2.3]
* rnh-2 (CELE_T13H5.7): Ribonuclease H2 subunit A [K10743; EC 3.1.26.4]
* T24C4.5 (CELE_T24C4.5): DNA primase [K02684; EC 2.7.7.102]
* T26A5.8 (CELE_T26A5.8): Transcription factor CBF/NF-Y/archaeal histone domain-containing protein [K02326; EC 2.7.7.7]
* pri-2 (CELE_W02D9.1): DNA primase large subunit [K02685]
* pcn-1 (CELE_W03D2.4): Proliferating cell nuclear antigen [K04802]
* mcm-2 (CELE_Y17G7B.5): DNA replication licensing factor MCM2 [K02540; EC 5.6.2.3]
* mcm-4 (CELE_Y39G10AR.14): DNA replication licensing factor mcm-4 [K02212; EC 5.6.2.3]
* pola-1 (CELE_Y47D3A.29): DNA polymerase [K02320; EC 2.7.7.7]
* crn-1 (CELE_Y47G6A.8): Flap endonuclease 1 [K04799; EC 3.1.-.-]
* pole-4 (CELE_Y53F4B.3): Transcription factor CBF/NF-Y/archaeal histone domain-containing protein [K03506; EC 2.7.7.7]
* ZK1127.13 (CELE_ZK1127.13): Phage tail protein [K10745]
* mcm-6 (CELE_ZK632.1): DNA replication licensing factor mcm-6 [K02542; EC 5.6.2.3]

References:
* Stillman B. Smart machines at the DNA replication fork. Cell 78:725-8 (1994) PMID:8087839
* Waga S and Stillman B. The DNA replication fork in eukaryotic cells. Annu Rev Biochem 67:721-51 (1998) PMID:9759502
